Polypeptide chain elongation in Shimia isoporae

Class: Protein biosynthesis. Proteins placed by automatic annotation (unreviewed entries).

Other members. Genes: efp (BXY66_3965, A0A4R1N2R6)
